Organism: Corynebacterium gerontici. Proteins placed by automatic annotation (unreviewed entries).

Sub-pathway: UMP from uracil
Step 1 of 1: uracil phosphoribosyltransferase (EC 2.4.2.9). Genes: upp (CGERO_02490, A0A3G6IYP6)
  UMP + diphosphate = 5-phospho-alpha-D-ribose 1-diphosphate + uracil [RHEA:13017]

Pathway: UMP biosynthesis via salvage pathway (pyrimidine metabolism) in Corynebacterium gerontici.
